Chorismate biosynthesis in Persicirhabdus sediminis

Class: Metabolic intermediate biosynthesis. Proteins placed by automatic annotation (unreviewed entries).

Sub-pathway: chorismate from D-erythrose 4-phosphate and phosphoenolpyruvate
Step 1 of 7: 3-deoxy-7-phosphoheptulonate synthase (EC 2.5.1.54). Genes: JIN82_07740 (A0A8J7MCX2), JIN82_14980 (A0A8J7MGL2)
  D-erythrose 4-phosphate + phosphoenolpyruvate + H2O = 7-phospho-2-dehydro-3-deoxy-D-arabino-heptonate + phosphate [RHEA:14717]
Step 2 of 7: 3-dehydroquinate synthase (EC 4.2.3.4). Genes: aroB (JIN82_04015, A0A8J7MD08)
  7-phospho-2-dehydro-3-deoxy-D-arabino-heptonate = 3-dehydroquinate + phosphate [RHEA:21968]
Step 4 of 7: shikimate dehydrogenase (NADP(+)) (EC 1.1.1.25). Genes: aroE (JIN82_05870, A0A8J7SHB2)
  shikimate + NADP(+) = 3-dehydroshikimate + NADPH + H(+) [RHEA:17737]
Step 5 of 7: shikimate kinase (EC 2.7.1.71). Genes: aroK (JIN82_05705, A0A8J7MDR1)
  shikimate + ATP = 3-phosphoshikimate + ADP + H(+) [RHEA:13121]
Step 6 of 7: 3-phosphoshikimate 1-carboxyvinyltransferase (EC 2.5.1.19). Genes: aroA (JIN82_00160, A0A8J7SK39)
  3-phosphoshikimate + phosphoenolpyruvate = 5-O-(1-carboxyvinyl)-3-phosphoshikimate + phosphate [RHEA:21256]
Step 7 of 7: chorismate synthase (EC 4.2.3.5). Genes: aroC (JIN82_11600, A0A8J7MFI7)
  5-O-(1-carboxyvinyl)-3-phosphoshikimate = chorismate + phosphate [RHEA:21020]
